Betaine biosynthesis via choline pathway in Brugia timori

Class: Amine and polyamine biosynthesis. Proteins placed by automatic annotation (unreviewed entries).

Other members. Genes: BTMF_LOCUS15997 (A0A3P7W756)
